Cysteine biosynthesis in Profundibacter amoris BAR1

Genome GCF_003544895.1 (Alphaproteobacteria); 7 of 8 orthologous groups present.

- MET3, Sulfate adenylyltransferase small subunit (COG2046; EC 2.7.7.4): BAR1_RS13470 (WP_118943500.1, 568 aa)
  sulfate + ATP + H(+) = adenosine 5'-phosphosulfate + diphosphate
- CysC, Adenylylsulfate kinase (COG0529; EC 2.7.1.25): BAR1_RS13470 (WP_118943500.1, 568 aa)
  adenosine 5'-phosphosulfate + ATP = 3'-phosphoadenylyl sulfate + ADP + H(+)
- CysH, Phosphoadenylyl sulfate (PAPS) reductase (COG0175; EC 1.8.4.8): BAR1_RS05350 (WP_118942065.1, 247 aa)
  [thioredoxin]-disulfide + sulfite + adenosine 3',5'-bisphosphate + 2 H(+) = [thioredoxin]-dithiol + 3'-phosphoadenylyl sulfate
- CysJ, Sulfite reductase alpha subunit (flavoprotein) (COG0369; EC 1.8.1.2): BAR1_RS02700 (WP_118941587.1, 736 aa)
  hydrogen sulfide + 3 NADP(+) + 3 H2O = sulfite + 3 NADPH + 4 H(+)
- CysI, Sulfite reductase beta subunit (hemoprotein) (COG0155; EC 1.8.1.2): BAR1_RS05355 (WP_118942066.1, 556 aa)
  hydrogen sulfide + 3 NADP(+) + 3 H2O = sulfite + 3 NADPH + 4 H(+)
- CysE, Serine acetyltransferase (COG1045; EC 2.3.1.30): BAR1_RS06400 (WP_118942252.1, 269 aa)
  L-serine + acetyl-CoA = O-acetyl-L-serine + CoA
- CysK, Cysteine synthase (COG0031; EC 2.5.1.47): BAR1_RS06355 (WP_118942247.1, 314 aa), BAR1_RS06875 (WP_118942335.1, 345 aa)
  O-acetyl-L-serine + hydrogen sulfide = L-cysteine + acetate
Not found in this genome: CysN (COG2895)
